Lysine biosynthesis - Mycobacterium avium 104
KEGG pathway mav00300
Organism: Mycobacterium avium 104 (Prokaryotes > Bacteria > Actinomycetota > Mycobacterium)
Projected from a reference pathway through KEGG orthologs, so not all of it need apply to this organism.
Class: Metabolism > Amino acid metabolism

## Lysine biosynthesis, succinyl-DAP pathway, aspartate => lysine (module M00016, complete in this genome)
1) L-Aspartate => 4-Phospho-L-aspartate. ATP + L-Aspartate <=> ADP + 4-Phospho-L-aspartate (R00480, EC 2.7.2.4). Catalysed by aspartate kinase: MAV_0393.
2) 4-Phospho-L-aspartate => L-Aspartate 4-semialdehyde. L-Aspartate 4-semialdehyde + Orthophosphate + NADP+ <=> 4-Phospho-L-aspartate + NADPH + H+ (R02291, EC 1.2.1.11). Catalysed by aspartate-semialdehyde dehydrogenase: asd (MAV_0394).
3) L-Aspartate 4-semialdehyde => (2S,4S)-4-Hydroxy-2,3,4,5-tetrahydrodipicolinate. L-Aspartate 4-semialdehyde + Pyruvate <=> (2S,4S)-4-Hydroxy-2,3,4,5-tetrahydrodipicolinate + H2O (R10147, EC 4.3.3.7). Catalysed by 4-hydroxy-tetrahydrodipicolinate synthase: MAV_1588, MAV_3450, dapA (MAV_3644).
4) (2S,4S)-4-Hydroxy-2,3,4,5-tetrahydrodipicolinate => 2,3,4,5-Tetrahydrodipicolinate. 2,3,4,5-Tetrahydrodipicolinate + NAD+ + H2O <=> (2S,4S)-4-Hydroxy-2,3,4,5-tetrahydrodipicolinate + NADH + H+ (R04198, EC 1.17.1.8). Catalysed by 4-hydroxy-tetrahydrodipicolinate reductase: dapB (MAV_3662), dapB (MAV_3665). Alternatively: 2,3,4,5-Tetrahydrodipicolinate + NADP+ + H2O <=> (2S,4S)-4-Hydroxy-2,3,4,5-tetrahydrodipicolinate + NADPH + H+ (R04199, EC 1.17.1.8). Catalysed by 4-hydroxy-tetrahydrodipicolinate reductase: dapB.
5) 2,3,4,5-Tetrahydrodipicolinate => N-Succinyl-2-L-amino-6-oxoheptanedioate. Succinyl-CoA + 2,3,4,5-Tetrahydrodipicolinate + H2O <=> CoA + N-Succinyl-2-L-amino-6-oxoheptanedioate (R04365, EC 2.3.1.117). Catalysed by 2,3,4,5-tetrahydropyridine-2,6-dicarboxylate N-succinyltransferase: MAV_1345.
6) N-Succinyl-2-L-amino-6-oxoheptanedioate <=> N-Succinyl-LL-2,6-diaminoheptanedioate. N-Succinyl-LL-2,6-diaminoheptanedioate + 2-Oxoglutarate <=> N-Succinyl-2-L-amino-6-oxoheptanedioate + L-Glutamate (R04475, EC 2.6.1.17). Catalysed by acetylornithine/N-succinyldiaminopimelate aminotransferase: argD (MAV_3115); N-succinyldiaminopimelate aminotransferase: MAV_0979.
7) N-Succinyl-LL-2,6-diaminoheptanedioate => LL-2,6-Diaminoheptanedioate. N-Succinyl-LL-2,6-diaminoheptanedioate + H2O <=> Succinate + LL-2,6-Diaminoheptanedioate (R02734, EC 3.5.1.18). Catalysed by succinyl-diaminopimelate desuccinylase: dapE (MAV_1349).
8) LL-2,6-Diaminoheptanedioate <=> meso-2,6-Diaminoheptanedioate (R02735, EC 5.1.1.7). Catalysed by diaminopimelate epimerase: dapF (MAV_3619).
9) meso-2,6-Diaminoheptanedioate => L-Lysine. meso-2,6-Diaminoheptanedioate <=> L-Lysine + CO2 (R00451, EC 4.1.1.20). Catalysed by diaminopimelate decarboxylase: lysA (MAV_1160), lysA (MAV_1508).

## Further reactions
  meso-2,6-Diaminoheptanedioate => UDP-N-acetylmuramoyl-L-alanyl-gamma-D-glutamyl-meso-2,6-diaminopimelate. ATP + UDP-N-acetylmuramoyl-L-alanyl-D-glutamate + meso-2,6-Diaminoheptanedioate <=> ADP + Orthophosphate + UDP-N-acetylmuramoyl-L-alanyl-gamma-D-glutamyl-meso-2,6-diaminopimelate (R02788, EC 6.3.2.13). Catalysed by UDP-N-acetylmuramoyl-L-alanyl-D-glutamate--2,6-diaminopimelate ligase: MAV_2331.
  UDP-N-acetylmuramoyl-L-alanyl-gamma-D-glutamyl-meso-2,6-diaminopimelate => UDP-N-acetylmuramoyl-L-alanyl-D-glutamyl-6-carboxy-L-lysyl-D-alanyl-D-alanine. ATP + UDP-N-acetylmuramoyl-L-alanyl-gamma-D-glutamyl-meso-2,6-diaminopimelate + D-Alanyl-D-alanine <=> ADP + Orthophosphate + UDP-N-acetylmuramoyl-L-alanyl-D-glutamyl-6-carboxy-L-lysyl-D-alanyl-D-alanine (R04617, EC 6.3.2.10). Catalysed by UDP-N-acetylmuramoyl-tripeptide--D-alanyl-D-alanine ligase: MAV_2332.
  L-Homoserine <=> L-Aspartate 4-semialdehyde. L-Homoserine + NAD+ <=> L-Aspartate 4-semialdehyde + NADH + H+ (R01773, EC 1.1.1.3). Catalysed by homoserine dehydrogenase: MAV_1509.
  L-Homoserine <=> L-Aspartate 4-semialdehyde. L-Homoserine + NADP+ <=> L-Aspartate 4-semialdehyde + NADPH + H+ (R01775, EC 1.1.1.3). Catalysed by homoserine dehydrogenase: MAV_1509.

## Compounds on the reference map, across all species
Acetyl-CoA; 2-Oxoglutarate; L-Lysine; L-Aspartate; L-Homoserine; 2-Oxoadipate; L-Aspartate 4-semialdehyde; N6-(L-1,3-Dicarboxypropyl)-L-lysine; LL-2,6-Diaminoheptanedioate; meso-2,6-Diaminoheptanedioate; L-2-Aminoadipate; (R)-2-Hydroxybutane-1,2,4-tricarboxylate; 4-Phospho-L-aspartate; L-2-Amino-6-oxoheptanedioate; 2,3,4,5-Tetrahydrodipicolinate; (Z)-But-1-ene-1,2,4-tricarboxylate; L-2-Aminoadipate 6-semialdehyde; N6-Acetyl-LL-2,6-diaminoheptanedioate; N-Succinyl-LL-2,6-diaminoheptanedioate; N-Succinyl-2-L-amino-6-oxoheptanedioate; UDP-N-acetylmuramoyl-L-alanyl-gamma-D-glutamyl-meso-2,6-diaminopimelate; UDP-N-acetylmuramoyl-L-alanyl-D-glutamyl-6-carboxy-L-lysyl-D-alanyl-D-alanine; alpha-Aminoadipoyl-S-acyl enzyme; N-Acetyl-L-2-amino-6-oxopimelate; L-2-Aminoadipate adenylate; Homoisocitrate; L-Pyrrolysine; LysW-gamma-L-alpha-aminoadipate; LysW-gamma-L-alpha-aminoadipyl 6-phosphate; LysW-gamma-L-alpha-aminoadipate 6-semialdehyde; LysW-gamma-L-lysine; (2S,4S)-4-Hydroxy-2,3,4,5-tetrahydrodipicolinate; (2R,3R)-3-Methylornithine; (2R,3R)-3-Methylornithinyl-N6-lysine; (2R,3R)-3-Methylglutamyl-5-semialdehyde-N6-lysine

## Modules complete in this genome
  Lysine biosynthesis, succinyl-DAP pathway, aspartate => lysine (M00016)

## Related pathways
  Glycolysis / Gluconeogenesis; Citrate cycle (TCA cycle); Alanine, aspartate and glutamate metabolism; Glycine, serine and threonine metabolism; Lysine degradation; Peptidoglycan biosynthesis; Pyruvate metabolism
